Organism: Brassica rapa
Source: MapMan bin assignment (PLAZA 5.0)

Genes assigned to this bin (2):
- BraA04t18624Z
- BraA05t19227Z

MapMan bin: RNA processing > pre-mRNA splicing > U2-type-intron-specific major spliceosome > U4/U6 small nuclear ribonucleoprotein particle (snRNP) > protein factor (PRPF4)
Identifier: 16.2.1.3.2
Parent bin: RNA processing > pre-mRNA splicing > U2-type-intron-specific major spliceosome > U4/U6 small nuclear ribonucleoprotein particle (snRNP)
